Organism: Davidia involucrata
Source: MapMan bin assignment (PLAZA 5.0)

Genes assigned to this bin (1):
- Dinv29794

MapMan bin: Protein biosynthesis > aminoacyl-tRNA synthetase activities > glutamyl-tRNA-dependent amidotransferase complex > component GatB
Identifier: 17.2.8.2
Parent bin: Protein biosynthesis > aminoacyl-tRNA synthetase activities > glutamyl-tRNA-dependent amidotransferase complex
